EMBL GEMs Flavobacterium akiainvivens IK 1: Transport, Outer Membrane Porin
Organism: Flavobacterium akiainvivens IK 1
71 reactions and 5 genes.
The model file names no subsystems; reactions are grouped by the subsystem or pathway that their identifiers have in BiGG, VMH, KEGG or MetaCyc, so a group may be only a fragment of its pathway.

1. 5-Dehydro-D-gluconate transport via diffusion (extracellular to periplasm)
   5-Dehydro-D-gluconate [extracellular space] <-> 5-Dehydro-D-gluconate [periplasm]

2. Acetate transport via diffusion (extracellular to periplasm)
   Acetate [extracellular space] <-> Acetate [periplasm]
   Genes: WP_054408423.1 or WP_054408902.1

3. L-asparagine transport via diffusion (extracellular to periplasm)
   L-Asparagine [extracellular space] <-> L-Asparagine [periplasm]

4. Butyrate transport via diffusion (extracellular to periplasm)
   Butyrate (n-C4:0) [extracellular space] <-> Butyrate (n-C4:0) [periplasm]
   Genes: WP_054408423.1 or WP_054408902.1

5. Calcium (Ca+2) transport via diffusion (extracellular to periplasm), EC 3.6.3.8
   Calcium [extracellular space] <-> Calcium [periplasm]
   Genes: WP_054408423.1 or WP_054408902.1

6. Cadmium (Cd+2) transport via diffusion (extracellular to periplasm)
   Cadmium [extracellular space] <-> Cadmium [periplasm]
   Genes: WP_054408423.1 or WP_054408902.1

7. Cellobiose transport transport via diffusion extracellular to periplasm
   Cellobiose [extracellular space] <-> Cellobiose [periplasm]
   Genes: WP_054408861.1

8. Cellobiose transport via permease
   Cellobiose [periplasm] -> Cellobiose [cytosol]

9. Chloride (Cl-1) transport via diffusion (extracellular to periplasm)
   Chloride [extracellular space] <-> Chloride [periplasm]
   Genes: WP_054408423.1 or WP_054408902.1

10. CO2 transport via diffusion (extracellular to periplasm)
   CO2 [extracellular space] <-> CO2 [periplasm]
   Genes: WP_054408423.1 or WP_054408902.1

11. Cobalt (Co+2) transport via diffusion (extracellular to periplasm)
   Co2+ [extracellular space] <-> Co2+ [periplasm]
   Genes: WP_054408423.1 or WP_054408902.1

12. Copper (Cu+2) transport via diffusion (extracellular to periplasm)
   Cu2+ [extracellular space] <-> Cu2+ [periplasm]
   Genes: WP_054408423.1 or WP_054408902.1

13. Copper (Cu+1) transport via diffusion (extracellular to periplasm)
   Cu+ [extracellular space] <-> Cu+ [periplasm]
   Genes: WP_054408423.1 or WP_054408902.1

14. Cytidine transport via diffusion (extracellular to periplasm)
   Cytidine [extracellular space] <-> Cytidine [periplasm]

15. D-arabinose transport via diffusion (extracellular to periplasm)
   D Arabinose [extracellular space] <-> D Arabinose [periplasm]
   Genes: WP_054408861.1

16. Decanoate transport via diffusion (extracellular to periplasm)
   Decanoate (n-C10:0) [extracellular space] <-> Decanoate (n-C10:0) [periplasm]

17. Deoxyguanosine transport via diffusion (extracellular to periplasm)
   Deoxyguanosine [extracellular space] <-> Deoxyguanosine [periplasm]

18. Deoxyinosine transport via diffusion (extracellular to periplasm)
   Deoxyinosine [extracellular space] <-> Deoxyinosine [periplasm]

19. Ethanol transport via diffusion (extracellular to periplasm)
   Ethanol [extracellular space] <-> Ethanol [periplasm]
   Genes: WP_054408423.1 or WP_054408902.1

20. Iron (II) transport via diffusion (extracellular to periplasm)
   Fe2+ [extracellular space] <-> Fe2+ [periplasm]
   Genes: WP_054408423.1 or WP_054408902.1

21. Iron (III) transport via diffusion (extracellular to periplasm)
   Fe3+ [extracellular space] <-> Fe3+ [periplasm]
   Genes: WP_054408423.1 or WP_054408902.1

22. Formate transport via diffusion (extracellular to periplasm)
   Formate [extracellular space] <-> Formate [periplasm]
   Genes: WP_054408423.1 or WP_054408902.1

23. D-fructose transport via diffusion (extracellular to periplasm)
   D-Fructose [extracellular space] <-> D-Fructose [periplasm]

24. D-fructuronate transport via diffusion (extracellular)
   D-Fructuronate [extracellular space] <-> D-Fructuronate [periplasm]

25. L-fucose transport via diffusion (extracellular to periplasm)
   L-Fucose [extracellular space] <-> L-Fucose [periplasm]

26. Fumarate transport via diffusion (extracellular to periplasm)
   Fumarate [extracellular space] <-> Fumarate [periplasm]

27. Glycero-3-phosphoethanolamine transport via diffusion (extracellular to periplasm)
   Sn-Glycero-3-phosphoethanolamine [extracellular space] <-> Sn-Glycero-3-phosphoethanolamine [periplasm]

28. D-galactose transport via diffusion (extracellular to periplasm)
   D-Galactose [extracellular space] <-> D-Galactose [periplasm]

29. D-galacturonate transport via diffusion (extracellular to periplasm)
   D-Galacturonate [extracellular space] <-> D-Galacturonate [periplasm]
   Genes: WP_054408423.1 or WP_054408902.1

30. D-glucuronat transport via diffusion (extracellular to periplasm)
   D-Glucuronate [extracellular space] <-> D-Glucuronate [periplasm]
   Genes: WP_054408423.1 or WP_054408902.1

31. L-glutamine transport via diffusion (extracellular to periplasm)
   L-Glutamine [extracellular space] <-> L-Glutamine [periplasm]

32. Glycerol transport via diffusion (extracellular to periplasm)
   Glycerol [extracellular space] <-> Glycerol [periplasm]
   Genes: WP_054408423.1 or WP_054408902.1

33. Guanosine transport via diffusion (extracellular to periplasm)
   Guanosine [extracellular space] <-> Guanosine [periplasm]

34. Glutathione transport via diffusion (extracellular to periplasm)
   Reduced glutathione [extracellular space] <-> Reduced glutathione [periplasm]

35. H2O transport via diffusion (extracellular to periplasm)
   H2O [extracellular space] <-> H2O [periplasm]
   Genes: WP_054407550.1 or WP_054408423.1 or WP_054408559.1 or WP_054408902.1 (can also be spontaneous)

36. Hydrogen transport via diffusion (extracellular to periplasm)
   H2 [extracellular space] <-> H2 [periplasm]
   Genes: WP_054408423.1 or WP_054408902.1

37. Proton transport via diffusion (extracellular to periplasm)
   H+ [extracellular space] <-> H+ [periplasm]
   Genes: WP_054408423.1 or WP_054408902.1

38. Hypoxanthine transport via diffusion (extracellular to periplasm)
   Hypoxanthine [extracellular space] <-> Hypoxanthine [periplasm]
   Genes: WP_054408423.1 or WP_054408902.1

39. L-idonate transport via diffusion (extracellular to periplasm)
   L-Idonate [extracellular space] <-> L-Idonate [periplasm]

40. L-isoleucine transport via diffusion (extracellular to periplasm)
   L-Isoleucine [extracellular space] <-> L-Isoleucine [periplasm]
   Genes: WP_054408423.1 or WP_054408902.1

41. Inositol transport via diffusion (extracellular to periplasm)
   Myo-Inositol [extracellular space] <-> Myo-Inositol [periplasm]

42. Potassium transport via diffusion (extracellular to periplasm)
   Potassium [extracellular space] <-> Potassium [periplasm]
   Genes: WP_054408423.1 or WP_054408902.1

43. L-alanyl-L-glutamate transport via diffusion (extracellular to periplasm)
   L-alanine-L-glutamate [extracellular space] <-> L-alanine-L-glutamate [periplasm]

44. L-leucine transport via diffusion (extracellular to periplasm)
   L-Leucine [extracellular space] <-> L-Leucine [periplasm]
   Genes: WP_054408423.1 or WP_054408902.1

45. L-Lyxose transport via diffusion (extracellular to periplasm)
   L-Lyxose [extracellular space] <-> L-Lyxose [periplasm]

46. Methanol transport via diffusion (extracellular to periplasm)
   Methanol [extracellular space] <-> Methanol [periplasm]
   Genes: WP_054408423.1 or WP_054408902.1

47. Magnesium (Mg+2) transport via diffusion (extracellular to periplasm)
   Magnesium [extracellular space] <-> Magnesium [periplasm]
   Genes: WP_054408423.1 or WP_054408902.1

48. Molybdate transport via diffusion (extracellular to periplasm)
   Molybdate [extracellular space] <-> Molybdate [periplasm]
   Genes: WP_054408423.1 or WP_054408902.1

49. Methanesulfonate transport via diffusion (extracellular to periplasm)
   Methanesulfonate [extracellular space] <-> Methanesulfonate [periplasm]
   Genes: WP_054408423.1 or WP_054408902.1

50. Sodium transport via diffusion (extracellular to periplasm)
   Sodium [extracellular space] <-> Sodium [periplasm]
   Genes: WP_054408423.1 or WP_054408902.1

51. Ammonia transport via diffusion (extracellular to periplasm)
   Ammonium [extracellular space] <-> Ammonium [periplasm]
   Genes: WP_054408423.1 or WP_054408902.1 (can also be spontaneous)

52. Nickel transport via diffusion (extracellular to periplasm)
   Nickel [extracellular space] <-> Nickel [periplasm]
   Genes: WP_054408423.1 or WP_054408902.1

53. Nitrite transport via diffusion (extracellular to periplasm)
   Nitrite [extracellular space] <-> Nitrite [periplasm]
   Genes: WP_054408423.1 or WP_054408902.1

54. Nitrate transport via diffusion (extracellular to periplasm)
   Nitrate [extracellular space] <-> Nitrate [periplasm]
   Genes: WP_054408423.1 or WP_054408902.1

55. Oxaloacetate transport via diffusion extracellular to periplasm, EC 5.3.2.2
   Oxaloacetate [extracellular space] <-> Oxaloacetate [periplasm]

56. Octanoate transport via diffusion (extracellular to periplasm)
   Octanoate (n-C8:0) [extracellular space] <-> Octanoate (n-C8:0) [periplasm]

57. Orotate transport via diffusion (extracellular to periplasm)
   Orotate [extracellular space] <-> Orotate [periplasm]

58. Phosphate transport via diffusion (extracellular to periplasm)
   Phosphate [extracellular space] <-> Phosphate [periplasm]
   Genes: WP_054408423.1 or WP_054408902.1

59. Propionate transport via diffusion
   Propionate (n-C3:0) [extracellular space] <-> Propionate (n-C3:0) [periplasm]
   Genes: WP_054408423.1 or WP_054408902.1

60. L-proline transport via diffusion (extracellular to periplasm)
   L-Proline [extracellular space] <-> L-Proline [periplasm]

61. Pyruvate transport via diffusion (extracellular to periplasm)
   Pyruvate [extracellular space] <-> Pyruvate [periplasm]
   Genes: WP_054408423.1 or WP_054408902.1

62. Raffinose transport transport via diffusion extracellular to periplasm
   Raffinose [extracellular space] <-> Raffinose [periplasm]
   Genes: WP_054408861.1

63. L-rhamnose transport via diffusion (extracellular to periplasm)
   L-Rhamnose [extracellular space] <-> L-Rhamnose [periplasm]

64. Sulfate transport via diffusion (extracellular to periplasm)
   Sulfate [extracellular space] <-> Sulfate [periplasm]
   Genes: WP_054408423.1 or WP_054408902.1

65. Succinate transport via diffusion (extracellular to periplasm)
   Succinate [extracellular space] <-> Succinate [periplasm]

66. Taurine transport via diffusion (extracellular to periplasm)
   Taurine [extracellular space] <-> Taurine [periplasm]
   Genes: WP_054408423.1 or WP_054408902.1

67. Thymidine transport via diffusion (extracellular to periplasm)
   Thymidine [extracellular space] <-> Thymidine [periplasm]

68. L-valine transport via diffusion (extracellular to periplasm)
   L-Valine [extracellular space] <-> L-Valine [periplasm]
   Genes: WP_054408423.1 or WP_054408902.1

69. Xanthosine transport via diffusion (extracellular to periplasm)
   Xanthosine [extracellular space] <-> Xanthosine [periplasm]

70. D-xylose transport via diffusion (extracellular to periplasm)
   D-Xylose [extracellular space] <-> D-Xylose [periplasm]

71. Zinc (Zn+2) transport via diffusion (extracellular to periplasm)
   Zinc [extracellular space] <-> Zinc [periplasm]
   Genes: WP_054408423.1 or WP_054408902.1